CDP-diacylglycerol degradation in Dickeya fangzhongdai

Class: Phospholipid metabolism. Proteins placed by automatic annotation (unreviewed entries).

Sub-pathway: phosphatidate from CDP-diacylglycerol
Step 1 of 1: CDP-diacylglycerol diphosphatase (EC 3.6.1.26). Genes: CVE23_08700 (A0A2K8QKM7)
  a CDP-1,2-diacyl-sn-glycerol + H2O = a 1,2-diacyl-sn-glycero-3-phosphate + CMP + 2 H(+) [RHEA:15221]
